Pectin degradation in Pedobacter africanus

Class: Glycan metabolism. Proteins placed by automatic annotation (unreviewed entries).

Sub-pathway: 2-dehydro-3-deoxy-D-gluconate from pectin
Step 1 of 5: pectinesterase (EC 3.1.1.11). Genes: SAMN04488524_4802 (A0A1W2EGA5)
  [(1->4)-alpha-D-galacturonosyl methyl ester](n) + n H2O = [(1->4)-alpha-D-galacturonosyl](n) + n methanol + n H(+) [RHEA:22380]
Step 4 of 5: 5-dehydro-4-deoxy-D-glucuronate isomerase (EC 5.3.1.17). Genes: kduI (SAMN04488524_0324, A0A1W1YZW4)
  5-dehydro-4-deoxy-D-glucuronate = 3-deoxy-D-glycero-2,5-hexodiulosonate [RHEA:23896]
